Response to heavy metals

Organism: Arachis duranensis
Source: Plant Reactome R-ADU-9618278; GO: response to abiotic stimulus (GO:0009628)

Inferred computationally, by protein orthology, from the curated rice pathway; names of forms and residue numbers follow that pathway's proteins.

Parent pathway: Responses to stimuli: abiotic stimuli and stresses
Child pathways:
- Arsenic uptake and detoxification
- Response to Aluminum stress

Genes (sub-pathways included) (41): Aradu.0060C, Aradu.08CSA, Aradu.0J86C, Aradu.0NC5M, Aradu.16TP0, Aradu.2S1CX, Aradu.3SF0M, Aradu.49Y5V, Aradu.4CC75, Aradu.64FTH, Aradu.6AI81, Aradu.74IXL, Aradu.7B5LR, Aradu.7N61Y, Aradu.8C0WH, Aradu.8K8TN, Aradu.9SL2J, Aradu.A6YMT, Aradu.B8U65, Aradu.E3REX, Aradu.E9NV7, Aradu.F5JYA, Aradu.HH10J, Aradu.I59LJ, Aradu.IIE2D, Aradu.IRG9Z, Aradu.J2JID, Aradu.J3LFY, Aradu.JTM2Q, Aradu.KMP0N, Aradu.Q25BI, Aradu.R57YU, Aradu.TE0XJ, Aradu.UL3Q1, Aradu.UU261, Aradu.V8K6B, Aradu.VG4AF, Aradu.X03Q4, Aradu.Z6NV1, Aradu.ZC0SW, Aradu.ZRV6N